MapMan bin: RNA biosynthesis > RNA polymerase II-dependent transcription > transcription initiation > TFIIf basal transcription factor heterodimer > subunit alpha
Species: Spirodela polyrhiza
Database: MapMan bin assignment (MapMan store resource 545)
Identifier: 15.3.3.4.1
Parent bin: RNA biosynthesis > RNA polymerase II-dependent transcription > transcription initiation > TFIIf basal transcription factor heterodimer

Genes assigned to this bin (1):
- spipo10g0027200
